Protein lipoylation via endogenous pathway in Desulfobacula toluolica Tol2

Class: Protein modification. Proteins placed by automatic annotation (unreviewed entries).

Sub-pathway: protein N(6)-(lipoyl)lysine from octanoyl-[acyl-carrier-protein]
Step 1 of 2: lipoyl(octanoyl) transferase (EC 2.3.1.181). Genes: lipB (TOL2_C20980, K0N8M4)
  octanoyl-[ACP] + L-lysyl-[protein] = N(6)-octanoyl-L-lysyl-[protein] + holo-[ACP] + H(+) [RHEA:17665]
Step 2 of 2: lipoyl synthase (EC 2.8.1.8). Genes: lipA (TOL2_C20990, K0NH16)
  [[Fe-S] cluster scaffold protein carrying a second [4Fe-4S](2+) cluster] + N(6)-octanoyl-L-lysyl-[protein] + 2 oxidized [2Fe-2S]-[ferredoxin] + 2 S-adenosyl-L-methionine + 4 H(+) = [[Fe-S] cluster scaffold protein] + N(6)-[(R)-dihydrolipoyl]-L-lysyl-[protein] + 4 Fe(3+) + 2 hydrogen sulfide + 2 5'-deoxyadenosine + 2 L-methionine + 2 reduced [2Fe-2S]-[ferredoxin] [RHEA:16585]
